A KEGG organism pathway
Organism: Bacillus tequilensis (Prokaryotes > Bacteria > Bacilli > Bacillus)
Genes are placed on KEGG's reference pathway by orthology. The organism may not use every step.
Only part of this genome's gene assignments is listed here.

## Reaction sequence 1
Step 1: Sulfate <=> Adenylyl sulfate. ATP + Sulfate <=> Diphosphate + Adenylyl sulfate (R00529, EC 2.7.7.4). Catalysed by sulfate adenylyltransferase: sat (G4P54_05775), sat (G4P54_08150).
Step 2: Adenylyl sulfate => 3'-Phosphoadenylyl sulfate. ATP + Adenylyl sulfate <=> ADP + 3'-Phosphoadenylyl sulfate (R00509, EC 2.7.1.25). Catalysed by adenylylsulfate kinase: cysC (G4P54_05770), cysC (G4P54_08155).
Step 3: 3'-Phosphoadenylyl sulfate => Sulfite. Thioredoxin + 3'-Phosphoadenylyl sulfate <=> Thioredoxin disulfide + Sulfite + Adenosine 3',5'-bisphosphate (R02021, EC 1.8.4.8). Catalysed by phosphoadenosine phosphosulfate reductase: G4P54_05780, G4P54_08140.
Step 4: Sulfite <=> Hydrogen sulfide. Hydrogen sulfide + 3 NADP+ + 3 H2O <=> Sulfite + 3 NADPH + 3 H+ (R00858, EC 1.8.1.2). Catalysed by sulfite reductase (NADPH) flavoprotein alpha-component: G4P54_17150; sulfite reductase (NADPH) hemoprotein beta-component: cysI (G4P54_17145).

## Reaction sequence 2
Step 1: L-Serine => O-Acetyl-L-serine. L-Serine + Acetyl-CoA <=> O-Acetyl-L-serine + CoA (R00586, EC 2.3.1.30). Catalysed by serine O-acetyltransferase: cysE (G4P54_00610).
Step 2: O-Acetyl-L-serine + Hydrogen sulfide => L-Cysteine. O-Acetyl-L-serine + Hydrogen sulfide <=> L-Cysteine + Acetate (R00897, EC 2.5.1.47). Catalysed by cysteine synthase: cysK (G4P54_00435), cysK (G4P54_15275).

## Further reactions
- 3'-Phosphoadenylyl sulfate => Adenylyl sulfate. 3'-Phosphoadenylyl sulfate + H2O <=> Adenylyl sulfate + Orthophosphate (R00508, EC 3.1.3.7). Catalysed by bifunctional oligoribonuclease and PAP phosphatase NrnA: G4P54_14910.
- O-Succinyl-L-homoserine + Hydrogen sulfide => Succinate + L-Homocysteine. O-Succinyl-L-homoserine + Hydrogen sulfide <=> L-Homocysteine + Succinate (R01288, EC 2.5.1.48). Catalysed by cystathionine gamma-synthase: metI (G4P54_06250).
- L-Homocysteine => Hydrogen sulfide. L-Homocysteine + H2O <=> Hydrogen sulfide + Ammonia + 2-Oxobutanoate (R01283, EC 4.4.1.2). Catalysed by cystathionine gamma-lyase / homocysteine desulfhydrase: G4P54_13885.
- L-Homoserine => O-Succinyl-L-homoserine. Succinyl-CoA + L-Homoserine <=> CoA + O-Succinyl-L-homoserine (R01777, EC 2.3.1.46). Catalysed by homoserine O-succinyltransferase/O-acetyltransferase: metA (G4P54_11490).
- Alkanesulfonate => Sulfite. Alkanesulfonate + Reduced FMN + Oxygen <=> Aldehyde + FMN + Sulfite + H2O (R07210, EC 1.14.14.5). Catalysed by alkanesulfonate monooxygenase: ssuD (G4P54_04720).
- Methanesulfonic acid => Sulfite. Methanesulfonic acid + Reduced FMN + Oxygen <=> FMN + Sulfite + H2O + Formaldehyde (R10206, EC 1.14.14.34, 1.14.14.5). Catalysed by alkanesulfonate monooxygenase: ssuD.

## Other genes on the map
- G4P54_04705: ABC transporter ATP-binding protein [K15555; EC 7.6.2.14]

This pathway is Sulfur metabolism - Bacillus tequilensis.
KEGG pathway bteq00920
Class: Metabolism > Energy metabolism

## Modules complete in this genome
- Cysteine biosynthesis, serine => cysteine (M00021)
- Assimilatory sulfate reduction, sulfate => H2S (M00176)
